Thiamine diphosphate biosynthesis in Phytoactinopolyspora mesophila

Class: Cofactor biosynthesis. Proteins placed by automatic annotation (unreviewed entries).

Sub-pathway: 4-amino-2-methyl-5-diphosphomethylpyrimidine from 5-amino-1-(5-phospho-D-ribosyl)imidazole
Step 2 of 3: hydroxymethylpyrimidine kinase (EC 2.7.1.49); phosphooxymethylpyrimidine kinase (EC 2.7.4.7). Genes: thiD (F7O44_27650, A0A7K3MC03)
  4-amino-5-hydroxymethyl-2-methylpyrimidine + ATP = 4-amino-2-methyl-5-(phosphooxymethyl)pyrimidine + ADP + H(+) [RHEA:23096]
  4-amino-2-methyl-5-(phosphooxymethyl)pyrimidine + ATP = 4-amino-2-methyl-5-(diphosphooxymethyl)pyrimidine + ADP [RHEA:19893]

Sub-pathway: 4-methyl-5-(2-phosphoethyl)-thiazole from 5-(2-hydroxyethyl)-4-methylthiazole
Step 1 of 1: hydroxyethylthiazole kinase (EC 2.7.1.50). Genes: thiM (F7O44_27660, A0A7K3MCS9)
  5-(2-hydroxyethyl)-4-methylthiazole + ATP = 4-methyl-5-(2-phosphooxyethyl)-thiazole + ADP + H(+) [RHEA:24212]

Sub-pathway: thiamine phosphate from 4-amino-2-methyl-5-diphosphomethylpyrimidine and 4-methyl-5-(2-phosphoethyl)-thiazole
Step 1 of 1: thiamine phosphate synthase (EC 2.5.1.3). Genes: thiE (F7O44_27655, A0A7K3MC62)
  4-methyl-5-(2-phosphooxyethyl)-thiazole + 4-amino-2-methyl-5-(diphosphooxymethyl)pyrimidine + H(+) = thiamine phosphate + diphosphate [RHEA:22328]
  2-[(2R,5Z)-2-carboxy-4-methylthiazol-5(2H)-ylidene]ethyl phosphate + 4-amino-2-methyl-5-(diphosphooxymethyl)pyrimidine + 2 H(+) = thiamine phosphate + CO2 + diphosphate [RHEA:47844]
  2-(2-carboxy-4-methylthiazol-5-yl)ethyl phosphate + 4-amino-2-methyl-5-(diphosphooxymethyl)pyrimidine + 2 H(+) = thiamine phosphate + CO2 + diphosphate [RHEA:47848]
Step 1 of 1: thiamine phosphate synthase (EC 2.5.1.3). Genes: thiE (F7O44_23995, A0A7K3MA11)
  2-[(2R,5Z)-2-carboxy-4-methylthiazol-5(2H)-ylidene]ethyl phosphate + 4-amino-2-methyl-5-(diphosphooxymethyl)pyrimidine + 2 H(+) = thiamine phosphate + CO2 + diphosphate [RHEA:47844]
  2-(2-carboxy-4-methylthiazol-5-yl)ethyl phosphate + 4-amino-2-methyl-5-(diphosphooxymethyl)pyrimidine + 2 H(+) = thiamine phosphate + CO2 + diphosphate [RHEA:47848]
  4-methyl-5-(2-phosphooxyethyl)-thiazole + 4-amino-2-methyl-5-(diphosphooxymethyl)pyrimidine + H(+) = thiamine phosphate + diphosphate [RHEA:22328]

Sub-pathway: thiamine diphosphate from thiamine phosphate
Step 1 of 1: thiamine-phosphate kinase (EC 2.7.4.16). Genes: thiL (F7O44_20240, A0A7K3M7Z8)
  thiamine phosphate + ATP = thiamine diphosphate + ADP [RHEA:15913]

Not placed at a step:
Member: glycine oxidase (EC 1.4.3.19). Genes: thiO (F7O44_24000, A0A7K3MAC2)
  glycine + O2 + H2O = glyoxylate + H2O2 + NH4(+) [RHEA:11532]
Member: thiazole synthase (EC 2.8.1.10). Genes: thiG (F7O44_24010, A0A7K3MAY8)
  [ThiS sulfur-carrier protein]-C-terminal-Gly-aminoethanethioate + 2-iminoacetate + 1-deoxy-D-xylulose 5-phosphate = [ThiS sulfur-carrier protein]-C-terminal Gly-Gly + 2-[(2R,5Z)-2-carboxy-4-methylthiazol-5(2H)-ylidene]ethyl phosphate + 2 H2O + H(+) [RHEA:26297]
